AGORA2 Lactobacillus helveticus H10: Pentose phosphate pathway
Organism: Lactobacillus helveticus H10
17 reactions and 25 genes.
Reactions are grouped by the subsystem they have in other AGORA2 strains.

1. Deoxyribokinase (DRBK), EC 2.7.1.15
   ATP + 2-deoxy-D-ribose -> 2-deoxy-D-ribose 5-phosphate(2-) + ADP + H+  (cytoplasm)
   Genes: LBHH_RS08105 or WP_023061243.1

2. 2-Deoxy-D-ribose-5-phosphate acetaldehyde-lyase (DRPAr), EC 4.1.2.4
   2-deoxy-D-ribose 5-phosphate(2-) <-> Acetaldehyde + Glyceraldehyde 3-phosphate  (cytoplasm)
   Genes: LBHH_RS01935

3. D-xylulose-5-phosphate:thiamin diphosphate glycolaldehydetransferase (TDPGAT)
   H+ + Thiamine diphosphate + D-xylulose 5-phosphate(2-) <-> alpha,beta-Dihydroxyethyl-ThDP + Glyceraldehyde 3-phosphate  (cytoplasm)
   Genes: WP_041809327.1

4. beta-D-Glucose-6-phosphateNADP+ 1-oxoreductase (G6PBDH), EC 1.1.1.49
   beta-D-glucose 6-phosphate + NADP+ <-> 6-phospho-D-glucono-1,5-lactone + H+ + NADPH  (cytoplasm)
   Genes: 767462.3.435_46.peg

5. 6-Phosphogluconolactonase (PGL), EC 3.1.1.31
   6-phospho-D-glucono-1,5-lactone + H2O -> 6-Phospho-D-gluconate + H+  (cytoplasm)
   Genes: 767462.3.1641_32.peg

6. Phosphogluconate Dehydrogenase (GND), EC 1.1.1.351, 1.1.1.44
   6-Phospho-D-gluconate + NADP+ -> CO2 + NADPH + D-ribulose 5-phosphate(2-)  (cytoplasm)
   Genes: 767462.3.2295_18.peg

7. Ribulose 5-Phosphate 3-Epimerase (RPE), EC 5.1.3.1
   D-ribulose 5-phosphate(2-) <-> D-xylulose 5-phosphate(2-)  (cytoplasm)
   Genes: WP_014563389.1 or LBHH_RS04180

8. D-Xylulose 5-phosphate D-glyceraldehyde-3-phosphate-lyase (XU5PG3PL), EC 4.1.2.22
   phosphate + D-xylulose 5-phosphate(2-) -> Acetyl phosphate + Glyceraldehyde 3-phosphate + H2O  (cytoplasm)
   Genes: LBHH_RS08015 or WP_041809643.1

9. Ribose-5-Phosphate Isomerase (RPI), EC 5.3.1.6
   alpha-D-Ribose 5-phosphate <-> D-ribulose 5-phosphate(2-)  (cytoplasm)
   Genes: 767462.3.1721_39.peg

10. glucose 6-phosphate dehydrogenase (G6PDH2)
   D-Glucose 6-phosphate + NADP+ -> 6-phospho-D-glucono-1,5-lactone + H+ + NADPH  (cytoplasm)
   Genes: 767462.3.435_46.peg

11. gluconokinase (GNK), EC 2.7.1.12
   ATP + D-gluconate -> 6-Phospho-D-gluconate + ADP + H+  (cytoplasm)
   Genes: LBHH_RS01775 or LBHH_RS01775

12. ATP:Sedoheptulose 1-Phosphotransferase (HMR_9800), EC 2.7.1.3
   Sedoheptulose + ATP <-> Sedoheptulose 1-phosphate + ADP + H+  (cytoplasm)
   Genes: LBHH_RS09070 or WP_041809704.1

13. ATPSedoheptulose 7-phosphate 1-phosphotransferase (PFK_3), EC 2.7.1.11
   ATP + Sedoheptulose 7-phosphate -> ADP + H+ + Sedoheptulose 1,7-bisphosphate  (cytoplasm)
   Genes: LBHH_RS06190 or LBHH_RS10670 or LBHH_RS10675

14. Sedoheptulose 1,7-bisphosphate D-glyceraldehyde-3-phosphate-lyase (FBA3), EC 4.1.2.13
   Sedoheptulose 1,7-bisphosphate <-> Dihydroxyacetone phosphate + D-Erythrose 4-phosphate  (cytoplasm)
   Genes: LBHH_RS02705

15. Phosphopentomutase (PPM), EC 5.4.2.-, 5.4.2.2, 5.4.2.7
   alpha-D-Ribose 1-phosphate <-> alpha-D-Ribose 5-phosphate  (cytoplasm)
   Genes: pgmB or LBHH_RS10270

16. Phosphoribosylpyrophosphate Synthetase (PRPPS), EC 2.7.6.1
   ATP + alpha-D-Ribose 5-phosphate <-> AMP + H+ + 5-Phospho-alpha-D-ribose 1-diphosphate  (cytoplasm)
   Genes: WP_014562872.1 or LBHH_RS01160 or WP_014562949.1 or LBHH_RS00730

17. Ribokinase (RBK), EC 2.7.1.15
   ATP + D-ribose -> ADP + H+ + alpha-D-Ribose 5-phosphate  (cytoplasm)
   Genes: LBHH_RS08105 or WP_023061243.1